Carbohydrate metabolism > starch metabolism > degradation > dephosphorylation > phosphoglucan phosphatase (SEX4)
Trifolium pratense, MapMan bin assignment (PLAZA 5.0)

Identifier: 3.2.3.2.1
Parent bin: Carbohydrate metabolism > starch metabolism > degradation > dephosphorylation

Genes assigned to this bin (1):
- TPR.G37803
